Organism: Mus musculus (translated from human by orthology)

Regulation collected from pathway and interaction resources:
1. Binding partners, no direction known: Gata4 [KEGG]

Target: Cldn22
Identifier: Q9D7U6
Protein name: Claudin-22